Pathway: Oxidative phosphorylation - Rhizobiales bacterium NRL2
KEGG pathway rbm00190
Organism: Rhizobiales bacterium NRL2 (Prokaryotes > Bacteria > Alphaproteobacteria > unclassified Rhizobiales)
Genes are placed on KEGG's reference pathway by orthology. The organism may not use every step.
Class: Metabolism > Energy metabolism

[Reactions]
  Succinate + Quinone => Fumarate + Hydroquinone. Quinone + Succinate <=> Hydroquinone + Fumarate (R02164, EC 1.3.5.1). Catalysed by succinate dehydrogenase flavoprotein subunit: TEF_20230; succinate dehydrogenase iron-sulfur subunit: TEF_20225; succinate dehydrogenase cytochrome b subunit: TEF_20240; succinate dehydrogenase membrane anchor subunit: TEF_20235.
  Ubiquinone + NADH + H+ => Ubiquinol + NAD+. Ubiquinone + NADH + H+ + 4 H+ <=> Ubiquinol + NAD+ + 4 H+ (R11945, EC 7.1.1.2). Catalysed by NADH-quinone oxidoreductase subunit A: TEF_10525, TEF_11710; NADH-quinone oxidoreductase subunit B: TEF_10530; NADH-quinone oxidoreductase subunit C: TEF_10535; NADH-quinone oxidoreductase subunit D: TEF_10540; NADH-quinone oxidoreductase subunit E: TEF_10545; NADH-quinone oxidoreductase subunit F: TEF_10550; NADH-quinone oxidoreductase subunit G: TEF_10555; NADH-quinone oxidoreductase subunit H: TEF_11720, TEF_10560; NADH-quinone oxidoreductase subunit I: TEF_10565; NADH-quinone oxidoreductase subunit J: TEF_10570, TEF_11725; NADH-quinone oxidoreductase subunit K: TEF_10575; NADH-quinone oxidoreductase subunit L: TEF_10580, TEF_11735; NADH-quinone oxidoreductase subunit M: TEF_11740, TEF_10585; NADH-quinone oxidoreductase subunit N: TEF_11745, TEF_10590; NAD(P)H-quinone oxidoreductase subunit 4L: TEF_11730.

[Other genes on the map]
  TEF_14410: ubiquinol-cytochrome c reductase iron-sulfur subunit [K00411; EC 7.1.1.8]
  TEF_20365: ubiquinol-cytochrome c reductase iron-sulfur subunit [K00411; EC 7.1.1.8]
  TEF_20370: cytochrome B [K00412]
  TEF_20375: cytochrome C [K00413]
  TEF_01965: protoheme IX farnesyltransferase [K02257; EC 2.5.1.141]
  TEF_01975: cytochrome B562 [K02276; EC 7.1.1.9]
  TEF_01960: cytochrome c oxidase subunit I [K02274; EC 7.1.1.9]
  TEF_01955: cytochrome c oxidase subunit II [K02275; EC 7.1.1.9]
  TEF_14375: cytochrome c oxidase assembly protein [K02258]
  TEF_01970: cytochrome c oxidase assembly protein [K02258]
  TEF_05755: hypothetical protein [K02259; EC 1.17.99.9]
  TEF_13385: cytochrome c oxidase, cbb3-type subunit I [K00404; EC 7.1.1.9]
  TEF_13380: cytochrome c oxidase, cbb3-type subunit II [K00405]
  TEF_13375: cytochrome c oxidase, cbb3-type subunit III [K00406]
  TEF_13130: cytochrome D ubiquinol oxidase subunit I [K00425; EC 7.1.1.7]
  TEF_13125: cytochrome d ubiquinol oxidase subunit II [K00426; EC 7.1.1.7]
  TEF_04730: hypothetical protein [K08738]
  TEF_18445: cytochrome C [K08738]
  TEF_21030: hypothetical protein [K08738]
  TEF_04430: hypothetical protein [K08738]
  TEF_21240: F0F1 ATP synthase subunit beta [K02112; EC 7.1.2.2, 7.2.2.1]
  TEF_21245: F0F1 ATP synthase subunit gamma [K02115]
  TEF_21255: ATP synthase F1 subunit delta [K02113]
  TEF_21235: ATP synthase F1 subunit epsilon [K02114]
  TEF_19090: F0F1 ATP synthase subunit A [K02108]
  TEF_19075: hypothetical protein [K02109]
  TEF_19080: hypothetical protein [K02109]
  TEF_19085: ATP F0F1 synthase subunit C [K02110]
  TEF_15215: inorganic pyrophosphatase [K01507; EC 3.6.1.1]
  TEF_12455: RNA degradosome polyphosphate kinase [K00937; EC 2.7.4.1]

[Modules complete in this genome]
  NADH:quinone oxidoreductase, prokaryotes (M00144)
  Succinate dehydrogenase, prokaryotes (M00149)
  Cytochrome bc1 complex respiratory unit (M00151)
  Cytochrome c oxidase, prokaryotes (M00155)
